Type III secretion system in Fretibacterium fastidiosum SGP1

Genome GCF_000210715.1 (Synergistota); 4 of 37 orthologous groups present.

- FlgN, Flagellar biosynthesis/type III secretory pathway chaperone FlgN (COG3418): SY1_RS07015 (WP_208873227.1, 153 aa)
- MltE, Lytic murein transglycosylase or regulatory protein (may contain LysM/invasin domain), includes type III secretion system proteins IagB/IpgF/YsaH (COG0741): SY1_RS00905 (WP_208872503.1, 230 aa), SY1_RS03490 (WP_015556203.1, 670 aa), SY1_RS08030 (WP_015556728.1, 206 aa), SY1_RS12495 (WP_279369686.1, 184 aa)
- SctQ, Flagellar biosynthesis/Type III secretion system protein FliN/YscQ/SpaO/HrcQ, SctQ family (COG1886): SY1_RS04145 (WP_279369744.1, 40 aa), SY1_RS04150 (WP_208872802.1, 329 aa)
- YopM, Type III secretion system effector YopM, contains leucine-rich repeats (COG4886): SY1_RS11745 (WP_208873868.1, 687 aa)
Not found in this genome: LcrH (COG6021), LcrQ (COG6030), SctA (COG6009), SctB (COG6010), SctD (COG6011), SctE (COG5613), SctF (COG6012), SctG (COG3126), SctI (COG6013), SctJ (COG4669), SctK (COG6014), SctL (COG1317), SctN (COG1157), SctO (COG6015), SctP (COG6016), SctR (COG4790), SctS (COG4794), SctT (COG4791), SctU (COG4792), SctV (COG4789), SctW (COG6017), SycN (COG6023), TyeA (COG6024), YlqH (COG2257), YopE (COG6025), YopH (COG5599), YopP (COG6026), YopR (COG6028), YopT (COG6029), YscB (COG6020), YscE (COG6019), YscG (COG6018), YscX (COG6022)
